Pathway: Methane metabolism - Streptomyces globosus
KEGG pathway sgz00680
Organism: Streptomyces globosus (Prokaryotes > Bacteria > Actinomycetota > Streptomyces)
The steps and any description are KEGG's general ones. This genome's genes are matched to them by orthology.
Class: Metabolism > Energy metabolism

Methane is metabolized principally by methanotrophs and methanogens in the global carbon cycle. Methanotrophs consume methane as the only source of carbon, while methanogens produce methane as a metabolic byproduct. Methylotrophs, which are microorganisms that can obtain energy for growth by oxidizing one-carbon compounds, such as methanol and methane, are situated between methanotrophs and methanogens. Methanogens can obtain energy for growth by converting a limited number of substrates to methane under anaerobic conditions. Three types of methanogenic pathways are known: CO2 to methane, methanol to methane, and acetate to methane. Methanogens use 2-mercaptoethanesulfonate (CoM; coenzyme M) as the terminal methyl carrier in methanogenesis and have four enzymes for CoM biosynthesis. Coenzyme B-Coenzyme M heterodisulfide reductase (Hdr), requiring for the final reaction steps of methanogenic pathway, is divided into two types: cytoplasmic HdrABC in most methanogens and membrane-bound HdrED in Methanosarcina species. In methanotrophs and methyltrophs methane is oxidized to form formaldehyde, which is at the diverging point for further oxidation to CO2 for energy source and assimilation for biosynthesis. There are three pathways that convert formaldehyde to C2 or C3 compounds: serine pathway, ribulose monophosphate pathway, and xylulose monophosphate pathway. The first two pathways are found in prokaryotes and the third is found in yeast. As a special case of methylotrophs, various amines can be used as carbon sources in trimethylamine metabolism.

[Serine biosynthesis, glycerate-3P => serine (module M00020, complete in this genome)]
(1) 3-Phospho-D-glycerate => 3-Phosphonooxypyruvate. 3-Phospho-D-glycerate + NAD+ <=> 3-Phosphonooxypyruvate + NADH + H+ (R01513, EC 1.1.1.95). Catalysed by D-3-phosphoglycerate dehydrogenase / 2-oxoglutarate reductase: C0216_06355.
(2) 3-Phosphonooxypyruvate => O-Phospho-L-serine. O-Phospho-L-serine + 2-Oxoglutarate <=> 3-Phosphonooxypyruvate + L-Glutamate (R04173, EC 2.6.1.52). Catalysed by phosphoserine aminotransferase: serC (C0216_28500).
(3) O-Phospho-L-serine => L-Serine. O-Phospho-L-serine + H2O <=> L-Serine + Orthophosphate (R00582, EC 3.1.3.3). Catalysed by phosphoserine phosphatase: serB (C0216_22330), C0216_30385.

[F420 biosynthesis, archaea (module M00378, partly present)]
(1) 5-Amino-6-(1-D-ribitylamino)uracil => 5-Amino-5-(4-hydroxybenzyl)-6-(D-ribitylimino)-5,6-dihydrouracil. 5-Amino-6-(1-D-ribitylamino)uracil + L-Tyrosine + S-Adenosyl-L-methionine <=> 5-Amino-5-(4-hydroxybenzyl)-6-(D-ribitylimino)-5,6-dihydrouracil + Iminoglycine + L-Methionine + 5'-Deoxyadenosine (R12161, EC 2.5.1.147). Catalysed by FO synthase: fbiC (C0216_28065).
(2) 5-Amino-5-(4-hydroxybenzyl)-6-(D-ribitylimino)-5,6-dihydrouracil => 7,8-Didemethyl-8-hydroxy-5-deazariboflavin. 5-Amino-5-(4-hydroxybenzyl)-6-(D-ribitylimino)-5,6-dihydrouracil + S-Adenosyl-L-methionine <=> 7,8-Didemethyl-8-hydroxy-5-deazariboflavin + Ammonia + L-Methionine + 5'-Deoxyadenosine (R12162, EC 4.3.1.32). Catalysed by FO synthase: fbiC.
(3) New starting compound: (2S)-2-Phospholactate => (2S)-Lactyl-2-diphospho-5'-guanosine. (2S)-2-Phospholactate + GTP <=> (2S)-Lactyl-2-diphospho-5'-guanosine + Diphosphate (R09397, EC 2.7.7.68). Catalysed by 2-phospho-L-lactate/phosphoenolpyruvate guanylyltransferase: cofC (C0216_06565).
(4) (2S)-Lactyl-2-diphospho-5'-guanosine + 7,8-Didemethyl-8-hydroxy-5-deazariboflavin => Coenzyme F420-0. 7,8-Didemethyl-8-hydroxy-5-deazariboflavin + (2S)-Lactyl-2-diphospho-5'-guanosine <=> Coenzyme F420-0 + GMP (R09398, EC 2.7.8.28). Catalysed by LPPG:FO 2-phospho-L-lactate transferase: C0216_27100.
(5) Coenzyme F420-0 => Coenzyme F420-1. Coenzyme F420-0 + GTP + L-Glutamate <=> Coenzyme F420-1 + GDP + Orthophosphate (R09399, EC 6.3.2.31). Catalysed by dehydro coenzyme F420 reductase / coenzyme F420-0:L-glutamate ligase / coenzyme F420-1:gamma-L-glutamate ligase: C0216_27105.
(6) Coenzyme F420-1 => Coenzyme F420. Coenzyme F420-1 + GTP + L-Glutamate <=> Coenzyme F420 + GDP + Orthophosphate (R09400, EC 6.3.2.34). Catalysed by dehydro coenzyme F420 reductase / coenzyme F420-0:L-glutamate ligase / coenzyme F420-1:gamma-L-glutamate ligase: C0216_27105.

[Formaldehyde assimilation, ribulose monophosphate pathway (module M00345, partly present)]
(1) D-Ribulose 5-phosphate + Formaldehyde => D-arabino-Hex-3-ulose 6-phosphate. Reaction R05338. No gene is listed for this step.
(2) D-arabino-Hex-3-ulose 6-phosphate => D-Fructose 6-phosphate. Reaction R05339. No gene is listed for this step.
(3) D-Fructose 6-phosphate => D-Fructose 1,6-bisphosphate. ATP + D-Fructose 6-phosphate <=> ADP + D-Fructose 1,6-bisphosphate (R00756, EC 2.7.1.11). Catalysed by 6-phosphofructokinase 2: C0216_13035; ATP-dependent phosphofructokinase / diphosphate-dependent phosphofructokinase: C0216_05915, C0216_19620, C0216_23635.
(4) D-Fructose 1,6-bisphosphate <=> D-Glyceraldehyde 3-phosphate. D-Fructose 1,6-bisphosphate <=> Glycerone phosphate + D-Glyceraldehyde 3-phosphate (R01068, EC 4.1.2.13). Catalysed by fructose-bisphosphate aldolase, class II: C0216_01225, C0216_18645.

[Further reactions]
- Glycine => L-Serine. 5,10-Methylenetetrahydrofolate + Glycine + H2O <=> Tetrahydrofolate + L-Serine (R00945, EC 2.1.2.1). Catalysed by glycine hydroxymethyltransferase: glyA (C0216_03470), C0216_05645, C0216_06150.
- 2-Phospho-D-glycerate <=> Phosphoenolpyruvate. 2-Phospho-D-glycerate <=> Phosphoenolpyruvate + H2O (R00658, EC 4.2.1.11). Catalysed by enolase 1/2/3: C0216_27345.
- Phosphoenolpyruvate => Oxaloacetate. Orthophosphate + Oxaloacetate <=> H2O + Phosphoenolpyruvate + CO2 (R00345, EC 4.1.1.31). Catalysed by phosphoenolpyruvate carboxylase: C0216_27475.
- Oxaloacetate => (S)-Malate. (S)-Malate + NAD+ <=> Oxaloacetate + NADH + H+ (R00342, EC 1.1.1.37). Catalysed by malate dehydrogenase: C0216_03430.
- Acetate <=> Acetyl phosphate. ATP + Acetate <=> ADP + Acetyl phosphate (R00315, EC 2.7.2.1). Catalysed by acetate kinase: C0216_05905.
- Acetyl phosphate <=> Acetyl-CoA. Acetyl-CoA + Orthophosphate <=> CoA + Acetyl phosphate (R00230, EC 2.3.1.8). Catalysed by phosphate acetyltransferase: C0216_05910.
- Acetate <=> Acetyl-CoA. ATP + Acetate + CoA <=> AMP + Diphosphate + Acetyl-CoA (R00235, EC 6.2.1.1). Catalysed by acetyl-CoA synthetase: acs (C0216_01540), C0216_09560, C0216_13065.
- (2R)-3-Sulfolactate => 3-Sulfopyruvate. (2R)-3-Sulfolactate + NAD+ <=> 3-Sulfopyruvate + NADH + H+ (R07136, EC 1.1.1.37). Catalysed by malate dehydrogenase: C0216_03430.
- D-Fructose 1,6-bisphosphate => D-Fructose 6-phosphate. D-Fructose 1,6-bisphosphate + H2O <=> D-Fructose 6-phosphate + Orthophosphate (R00762, EC 3.1.3.11). Catalysed by fructose-1,6-bisphosphatase II: glpX (C0216_04335).
- Methanol => Formaldehyde. Methanol + 2 Ferricytochrome cL <=> Formaldehyde + 2 Ferrocytochrome cL + 2 H+ (R01146, EC 1.1.2.7). Catalysed by methanol dehydrogenase (cytochrome c) subunit 2: C0216_05390.
- L-Serine => 5,10-Methylenetetrahydromethanopterin. L-Serine + 5,6,7,8-Tetrahydromethanopterin <=> 5,10-Methylenetetrahydromethanopterin + Glycine + H2O (R09099, EC 2.1.2.1). Catalysed by glycine hydroxymethyltransferase: glyA, C0216_05645, C0216_06150.
- 2-Phospho-D-glycerate <=> 3-Phospho-D-glycerate (R01518, EC 5.4.2.11). Catalysed by 2,3-bisphosphoglycerate-dependent phosphoglycerate mutase: C0216_29030.
- Phosphoenolpyruvate => Enolpyruvoyl-2-diphospho-5'-guanosine. Phosphoenolpyruvate + GTP <=> Enolpyruvoyl-2-diphospho-5'-guanosine + Diphosphate (R12646, EC 2.7.7.105). Catalysed by 2-phospho-L-lactate/phosphoenolpyruvate guanylyltransferase: cofC.
- Enolpyruvoyl-2-diphospho-5'-guanosine + 7,8-Didemethyl-8-hydroxy-5-deazariboflavin => Dehydro coenzyme F420-0. Enolpyruvoyl-2-diphospho-5'-guanosine + 7,8-Didemethyl-8-hydroxy-5-deazariboflavin <=> GMP + Dehydro coenzyme F420-0 (R12648, EC 2.7.8.28). Catalysed by LPPG:FO 2-phospho-L-lactate transferase: C0216_27100.
- Dehydro coenzyme F420-0 => Coenzyme F420-0. Coenzyme F420-0 + FMN <=> Dehydro coenzyme F420-0 + Reduced FMN (R12720, EC 1.3.8.17). Catalysed by dehydro coenzyme F420 reductase / coenzyme F420-0:L-glutamate ligase / coenzyme F420-1:gamma-L-glutamate ligase: C0216_27105.
- S-(Hydroxymethyl)glutathione => S-Formylglutathione. S-(Hydroxymethyl)glutathione + NAD+ <=> S-Formylglutathione + NADH + H+ (R06983, EC 1.1.1.284). Catalysed by S-(hydroxymethyl)glutathione dehydrogenase / alcohol dehydrogenase: C0216_21905, C0216_24505.

[Compounds on the reference map, across all species]
CO2; Pyruvate; Acetyl-CoA; Acetate; Oxaloacetate; Glycine; Glyoxylate; Formate; L-Serine; Formaldehyde; Phosphoenolpyruvate; L-Tyrosine; D-Fructose 6-phosphate; Tetrahydrofolate; Glycerone phosphate; D-Glyceraldehyde 3-phosphate; Methanol; 5,10-Methylenetetrahydrofolate; (S)-Malate; Hydroxypyruvate; Glycerone; 3-Phospho-D-glycerate; D-Ribulose 5-phosphate; Methylamine; Acetyl phosphate; D-Xylulose 5-phosphate; CO; D-Glycerate; 2-Oxoadipate; D-Fructose 1,6-bisphosphate; Tyramine; Dimethylamine; Trimethylamine; Sulfoacetaldehyde; 2-Phospho-D-glycerate; Methanofuran; Coenzyme F420; Formylmethanofuran; O-Phospho-L-serine; S-Formylglutathione; N-Methyl-L-glutamate; Reduced coenzyme F420; Trimethylamine N-oxide; 5,6,7,8-Tetrahydromethanopterin; 5-Formyl-5,6,7,8-tetrahydromethanopterin; Methane; 3-Phosphonooxypyruvate; Coenzyme M; 2-(Methylthio)ethanesulfonate; 5,10-Methenyltetrahydromethanopterin; L-Malyl-CoA; 5,10-Methylenetetrahydromethanopterin; 5-Methyl-5,6,7,8-tetrahydromethanopterin; Coenzyme B; 5-Amino-6-(1-D-ribitylamino)uracil; Coenzyme M 7-mercaptoheptanoylthreonine-phosphate heterodisulfide; 3-Sulfopyruvate; D-arabino-Hex-3-ulose 6-phosphate; (2R)-O-Phospho-3-sulfolactate; (2R)-3-Sulfolactate; S-(Hydroxymethyl)glutathione; (R)-(Homo)2-citrate; 2-Oxopimelate; 2-Oxosuberate; 7-Oxoheptanoic acid; 7-Mercaptoheptanoic acid; 7-Mercaptoheptanoylthreonine; (-)-threo-Iso(homo)2-citrate; (R)-(Homo)3-citrate; (-)-threo-Iso(homo)3-citrate; 5-Methyl-H4SPT; Tetrahydrosarcinapterin; Coenzyme F420-3; Coenzyme F420-1; Coenzyme F420-0; 7,8-Didemethyl-8-hydroxy-5-deazariboflavin; (2S)-Lactyl-2-diphospho-5'-guanosine; (2S)-2-Phospholactate; cis-(Homo)2-aconitate; cis-(Homo)3-aconitate; gamma-Glutamyltyramine; (5-Formylfuran-3-yl)methyl phosphate; [5-(Aminomethyl)furan-3-yl]methyl phosphate; [5-(Aminomethyl)furan-3-yl]methyl diphosphate; (4-{4-[2-(gamma-L-Glutamylamino)ethyl]phenoxymethyl}furan-2-yl)methanamine; 5-Amino-5-(4-hydroxybenzyl)-6-(D-ribitylimino)-5,6-dihydrouracil; Dehydro coenzyme F420-0; Enolpyruvoyl-2-diphospho-5'-guanosine

[Modules complete in this genome]
- Serine biosynthesis, glycerate-3P => serine (M00020)

[Related pathways]
- Glycolysis / Gluconeogenesis; Pentose phosphate pathway; Glycine, serine and threonine metabolism; Lysine biosynthesis; Glyoxylate and dicarboxylate metabolism; Other carbon fixation pathways; Riboflavin metabolism; Folate biosynthesis; Nitrogen metabolism; Sulfur metabolism
